Phosphatidylglycerol biosynthesis in Pacificibacter maritimus

Class: Phospholipid metabolism. Proteins placed by automatic annotation (unreviewed entries).

Sub-pathway: phosphatidylglycerol from CDP-diacylglycerol
Step 2 of 2: phosphatidylglycerophosphatase (EC 3.1.3.27). Genes: EDD53_0510 (A0A3N4ULB3)
  a 1,2-diacyl-sn-glycero-3-phospho-(1'-sn-glycero-3'-phosphate) + H2O = a 1,2-diacyl-sn-glycero-3-phospho-(1'-sn-glycerol) + phosphate [RHEA:33751]
